Mitochondrial calcium ion transport

Organism: Sus scrofa
Source: Reactome R-SSC-8949215; GO: mitochondrial calcium ion transmembrane transport (GO:0006851)

Inferred computationally, by protein orthology, from the curated human pathway; names of forms and residue numbers follow that pathway's proteins.

PMID: 25896525, 24366263, 27145841, 20079335, 21934651, 22850819, 25463276

Part of: Transport of small molecules
Sub-pathways:
- Processing of SMDT1

Steps (the source gives no order):

1. SLC8B1 (NCLX) exchanges sodium (mitochondrial intermembrane space) for calcium (mitochondrial matrix)
Ca2+ [mitochondrial matrix] + 3 Na+ [mitochondrial intermembrane space] => Ca2+ [mitochondrial intermembrane space] + 3 Na+ [mitochondrial matrix]
Catalyst: SLC8B1 [mitochondrial inner membrane], calcium:sodium antiporter activity
PMID: 20018762, 24898248

2. MCU translocates calcium from the mitochondrial intermembrane space to the mitochondrial matrix
Ca2+ [mitochondrial intermembrane space] => Ca2+ [mitochondrial matrix]
Catalyst: MCU complex [mitochondrial inner membrane], calcium channel activity
Where:
  MCU complex = complex of MCUB, MICU1, MCU, MICU2,3, SMDT1(53-107)
  MICU2,3 = any of MICU2, MICU3
PMID: 21685886, 21685888, 23755363, 23409044, 25753332, 20693986, 25565209, 24231807, 27099988, 26976564, 24560927, 24503055, 23900286, 24162235, 7399049
Follows, from another pathway: PMPCA:PMPCB cleaves the transit peptide of proSMDT1 (proEMRE) (in Processing of SMDT1)

Genes (sub-pathways included) (14): AFG3L2, MAIP1, MCU, MCUB, MICU1, MICU2, MICU3, PHB1, PHB2, PMPCA, PMPCB, SLC8B1, SMDT1, SPG7